Peptidoglycan biosynthesis - Stenotrophomonas muris
KEGG pathway smud00550
Organism: Stenotrophomonas muris (Prokaryotes > Bacteria > other Gammaproteobacteria > Stenotrophomonas)
Derived from the reference map by orthology, which does not show that the pathway is active here.
Only part of this genome's gene assignments is listed here.
Class: Metabolism > Glycan biosynthesis and metabolism

[Reactions]
- UDP-N-acetyl-alpha-D-glucosamine => UDP-N-acetyl-3-(1-carboxyvinyl)-D-glucosamine. Phosphoenolpyruvate + UDP-N-acetyl-alpha-D-glucosamine <=> UDP-N-acetyl-3-(1-carboxyvinyl)-D-glucosamine + Orthophosphate (R00660, EC 2.5.1.7). Catalysed by UDP-N-acetylglucosamine 1-carboxyvinyltransferase: murA (ACUVWM_05315).

[Other genes on the map]
- mrcB (ACUVWM_15955): penicillin-binding protein 1B [K05365; EC 2.4.99.28, 3.4.16.4]
- pbpC (ACUVWM_15595): penicillin-binding protein 1C [K05367; EC 2.4.99.28]
- mrdA (ACUVWM_17920): penicillin-binding protein 2 [K05515; EC 3.4.16.4]
- rodA (ACUVWM_17910): peptidoglycan glycosyltransferase [K05837; EC 2.4.99.28]
- rodA (ACUVWM_17915): peptidoglycan glycosyltransferase [K05837; EC 2.4.99.28]
